IMP biosynthesis via salvage pathway in Anaerostipes caccae L1-92

Class: Purine metabolism. Proteins placed by automatic annotation (unreviewed entries).

Sub-pathway: IMP from hypoxanthine
Step 1 of 1: hypoxanthine phosphoribosyltransferase (EC 2.4.2.8). Genes: hpt (ANACAC_02058, B0MEQ8)
  GMP + diphosphate = guanine + 5-phospho-alpha-D-ribose 1-diphosphate [RHEA:25424]
  IMP + diphosphate = hypoxanthine + 5-phospho-alpha-D-ribose 1-diphosphate [RHEA:17973]
